Secondary metabolism > terpenoids > carotenoid biosynthesis > apocarotenoids > class-CCD4 carotenoid cleavage dioxygenase
Carica papaya, MapMan bin assignment (PLAZA 5.0)

Identifier: 9.1.6.3.2
Parent bin: Secondary metabolism > terpenoids > carotenoid biosynthesis > apocarotenoids

Genes assigned to this bin (1):
- Cpa.g.sc90.25
